ecModel_batch_improved (Yeast-Species-GEMs, ec_Lachancea_thermotolerans_GEM): Glycerolipid metabolism (part 5 of 5)
Organism: Lachancea thermotolerans
572 reactions and 27 genes.

reaction | equation | compartment | EC | gene rule | PMID
diacylglycerol acyltransferase (1-16:1, 2-16:1, 3-16:0), lipid particle | palmitoyl-CoA + diglyceride (1-16:1, 2-16:1) => CoA + triglyceride (1-16:1, 2-16:1, 3-16:0) | lipid particle | 2.3.1.20, 2.3.1.22 | C5DF03_LACTC | -
TAG lipase (1-16:1, 2-16:1, 3-16:0), lipid particle (arm) | triglyceride (1-16:1, 2-16:1, 3-16:0) + H2O => pmet_r_3268 | lipid particle | - | C5DIF8_LACTC or C5DJP9_LACTC or C5DDA2_LACTC | -
TAG lipase (1-16:1, 2-16:1, 3-16:0), lipid particle (No1) | 0.00015579 prot_C5DIF8 [cytoplasm] + pmet_r_3268 [lipid particle] => H+ [lipid particle] + palmitate [lipid particle] + diglyceride (1-16:1, 2-16:1) [lipid particle] | several | - | C5DIF8_LACTC | -
diacylglycerol acyltransferase (1-16:1, 2-16:1, 3-16:1), lipid particle | palmitoleoyl-CoA(4-) + diglyceride (1-16:1, 2-16:1) => CoA + triglyceride (1-16:1, 2-16:1, 3-16:1) | lipid particle | 2.3.1.20, 2.3.1.22 | C5DF03_LACTC | -
TAG lipase (1-16:1, 2-16:1, 3-16:1), lipid particle (arm) | triglyceride (1-16:1, 2-16:1, 3-16:1) + H2O => pmet_r_3269 | lipid particle | - | C5DIF8_LACTC or C5DJP9_LACTC or C5DDA2_LACTC | -
TAG lipase (1-16:1, 2-16:1, 3-16:1), lipid particle (No1) | 0.00015579 prot_C5DIF8 [cytoplasm] + pmet_r_3269 [lipid particle] => H+ [lipid particle] + palmitoleate [lipid particle] + diglyceride (1-16:1, 2-16:1) [lipid particle] | several | - | C5DIF8_LACTC | -
diacylglycerol acyltransferase (1-16:1, 2-16:1, 3-18:0), lipid particle | stearoyl-CoA + diglyceride (1-16:1, 2-16:1) => CoA + triglyceride (1-16:1, 2-16:1, 3-18:0) | lipid particle | 2.3.1.20, 2.3.1.22 | C5DF03_LACTC | -
TAG lipase (1-16:1, 2-16:1, 3-18:0), lipid particle (arm) | triglyceride (1-16:1, 2-16:1, 3-18:0) + H2O => pmet_r_3270 | lipid particle | - | C5DIF8_LACTC or C5DJP9_LACTC or C5DDA2_LACTC | -
TAG lipase (1-16:1, 2-16:1, 3-18:0), lipid particle (No1) | 0.00015579 prot_C5DIF8 [cytoplasm] + pmet_r_3270 [lipid particle] => H+ [lipid particle] + stearate [lipid particle] + diglyceride (1-16:1, 2-16:1) [lipid particle] | several | - | C5DIF8_LACTC | -
diacylglycerol acyltransferase (1-16:1, 2-16:1, 3-18:1), lipid particle | oleoyl-CoA + diglyceride (1-16:1, 2-16:1) => CoA + triglyceride (1-16:1, 2-16:1, 3-18:1) | lipid particle | 2.3.1.20, 2.3.1.22 | C5DF03_LACTC | -
TAG lipase (1-16:1, 2-16:1, 3-18:1), lipid particle (arm) | triglyceride (1-16:1, 2-16:1, 3-18:1) + H2O => pmet_r_3271 | lipid particle | - | C5DIF8_LACTC or C5DJP9_LACTC or C5DDA2_LACTC | -
TAG lipase (1-16:1, 2-16:1, 3-18:1), lipid particle (No1) | 0.00015579 prot_C5DIF8 [cytoplasm] + pmet_r_3271 [lipid particle] => H+ [lipid particle] + oleate [lipid particle] + diglyceride (1-16:1, 2-16:1) [lipid particle] | several | - | C5DIF8_LACTC | -
DAG lipase (1-16:1, 2-16:1), lipid particle | diglyceride (1-16:1, 2-16:1) + H2O => H+ + palmitoleate + 1-monoglyceride (16:1) | lipid particle | 3.1.1.3 | C5DBZ6_LACTC or C5DDA2_LACTC | -
MAG lipase (1-16:1), lipid particle | H2O + 1-monoglyceride (16:1) => H+ + palmitoleate + glycerol | lipid particle | 3.1.1.23 | C5DGJ2_LACTC | -
TAG lipase (1-16:1, 2-16:1, 3-18:1), lipid particle (No2) | 0.00015579 prot_C5DJP9 [cytoplasm] + pmet_r_3271 [lipid particle] => H+ [lipid particle] + oleate [lipid particle] + diglyceride (1-16:1, 2-16:1) [lipid particle] | several | - | C5DJP9_LACTC | -
TAG lipase (1-16:1, 2-16:1, 3-18:1), lipid particle (No3) | 0.00015579 prot_C5DDA2 [cytoplasm] + pmet_r_3271 [lipid particle] => H+ [lipid particle] + oleate [lipid particle] + diglyceride (1-16:1, 2-16:1) [lipid particle] | several | - | C5DDA2_LACTC | -
TAG lipase (1-16:1, 2-16:1, 3-18:0), lipid particle (No2) | 0.00015579 prot_C5DJP9 [cytoplasm] + pmet_r_3270 [lipid particle] => H+ [lipid particle] + stearate [lipid particle] + diglyceride (1-16:1, 2-16:1) [lipid particle] | several | - | C5DJP9_LACTC | -
TAG lipase (1-16:1, 2-16:1, 3-18:0), lipid particle (No3) | 0.00015579 prot_C5DDA2 [cytoplasm] + pmet_r_3270 [lipid particle] => H+ [lipid particle] + stearate [lipid particle] + diglyceride (1-16:1, 2-16:1) [lipid particle] | several | - | C5DDA2_LACTC | -
TAG lipase (1-16:1, 2-16:1, 3-16:1), lipid particle (No2) | 0.00015579 prot_C5DJP9 [cytoplasm] + pmet_r_3269 [lipid particle] => H+ [lipid particle] + palmitoleate [lipid particle] + diglyceride (1-16:1, 2-16:1) [lipid particle] | several | - | C5DJP9_LACTC | -
TAG lipase (1-16:1, 2-16:1, 3-16:1), lipid particle (No3) | 0.00015579 prot_C5DDA2 [cytoplasm] + pmet_r_3269 [lipid particle] => H+ [lipid particle] + palmitoleate [lipid particle] + diglyceride (1-16:1, 2-16:1) [lipid particle] | several | - | C5DDA2_LACTC | -
TAG lipase (1-16:1, 2-16:1, 3-16:0), lipid particle (No2) | 0.00015579 prot_C5DJP9 [cytoplasm] + pmet_r_3268 [lipid particle] => H+ [lipid particle] + palmitate [lipid particle] + diglyceride (1-16:1, 2-16:1) [lipid particle] | several | - | C5DJP9_LACTC | -
TAG lipase (1-16:1, 2-16:1, 3-16:0), lipid particle (No3) | 0.00015579 prot_C5DDA2 [cytoplasm] + pmet_r_3268 [lipid particle] => H+ [lipid particle] + palmitate [lipid particle] + diglyceride (1-16:1, 2-16:1) [lipid particle] | several | - | C5DDA2_LACTC | -
diacylglycerol acyltransferase (1-16:1, 2-18:1, 3-16:0), lipid particle | palmitoyl-CoA + diglyceride (1-16:1, 2-18:1) => CoA + triglyceride (1-16:1, 2-18:1, 3-16:0) | lipid particle | 2.3.1.20, 2.3.1.22 | C5DF03_LACTC | -
TAG lipase (1-16:1, 2-18:1, 3-16:0), lipid particle (arm) | triglyceride (1-16:1, 2-18:1, 3-16:0) + H2O => pmet_r_3284 | lipid particle | - | C5DIF8_LACTC or C5DJP9_LACTC or C5DDA2_LACTC | -
TAG lipase (1-16:1, 2-18:1, 3-16:0), lipid particle (No1) | 0.00015579 prot_C5DIF8 [cytoplasm] + pmet_r_3284 [lipid particle] => H+ [lipid particle] + palmitate [lipid particle] + diglyceride (1-16:1, 2-18:1) [lipid particle] | several | - | C5DIF8_LACTC | -
diacylglycerol acyltransferase (1-16:1, 2-18:1, 3-16:1), lipid particle | palmitoleoyl-CoA(4-) + diglyceride (1-16:1, 2-18:1) => CoA + triglyceride (1-16:1, 2-18:1, 3-16:1) | lipid particle | 2.3.1.20, 2.3.1.22 | C5DF03_LACTC | -
TAG lipase (1-16:1, 2-18:1, 3-16:1), lipid particle (arm) | triglyceride (1-16:1, 2-18:1, 3-16:1) + H2O => pmet_r_3285 | lipid particle | - | C5DIF8_LACTC or C5DJP9_LACTC or C5DDA2_LACTC | -
TAG lipase (1-16:1, 2-18:1, 3-16:1), lipid particle (No1) | 0.00015579 prot_C5DIF8 [cytoplasm] + pmet_r_3285 [lipid particle] => H+ [lipid particle] + palmitoleate [lipid particle] + diglyceride (1-16:1, 2-18:1) [lipid particle] | several | - | C5DIF8_LACTC | -
diacylglycerol acyltransferase (1-16:1, 2-18:1, 3-18:0), lipid particle | stearoyl-CoA + diglyceride (1-16:1, 2-18:1) => CoA + triglyceride (1-16:1, 2-18:1, 3-18:0) | lipid particle | 2.3.1.20, 2.3.1.22 | C5DF03_LACTC | -
TAG lipase (1-16:1, 2-18:1, 3-18:0), lipid particle (arm) | triglyceride (1-16:1, 2-18:1, 3-18:0) + H2O => pmet_r_3286 | lipid particle | - | C5DIF8_LACTC or C5DJP9_LACTC or C5DDA2_LACTC | -
TAG lipase (1-16:1, 2-18:1, 3-18:0), lipid particle (No1) | 0.00015579 prot_C5DIF8 [cytoplasm] + pmet_r_3286 [lipid particle] => H+ [lipid particle] + stearate [lipid particle] + diglyceride (1-16:1, 2-18:1) [lipid particle] | several | - | C5DIF8_LACTC | -
diacylglycerol acyltransferase (1-16:1, 2-18:1, 3-18:1), lipid particle | oleoyl-CoA + diglyceride (1-16:1, 2-18:1) => CoA + triglyceride (1-16:1, 2-18:1, 3-18:1) | lipid particle | 2.3.1.20, 2.3.1.22 | C5DF03_LACTC | -
TAG lipase (1-16:1, 2-18:1, 3-18:1), lipid particle (arm) | triglyceride (1-16:1, 2-18:1, 3-18:1) + H2O => pmet_r_3287 | lipid particle | - | C5DIF8_LACTC or C5DJP9_LACTC or C5DDA2_LACTC | -
TAG lipase (1-16:1, 2-18:1, 3-18:1), lipid particle (No1) | 0.00015579 prot_C5DIF8 [cytoplasm] + pmet_r_3287 [lipid particle] => H+ [lipid particle] + oleate [lipid particle] + diglyceride (1-16:1, 2-18:1) [lipid particle] | several | - | C5DIF8_LACTC | -
DAG lipase (1-16:1, 2-18:1), lipid particle | diglyceride (1-16:1, 2-18:1) + H2O => H+ + oleate + 1-monoglyceride (16:1) | lipid particle | 3.1.1.3 | C5DDA2_LACTC | -
TAG lipase (1-16:1, 2-18:1, 3-18:1), lipid particle (No2) | 0.00015579 prot_C5DJP9 [cytoplasm] + pmet_r_3287 [lipid particle] => H+ [lipid particle] + oleate [lipid particle] + diglyceride (1-16:1, 2-18:1) [lipid particle] | several | - | C5DJP9_LACTC | -
TAG lipase (1-16:1, 2-18:1, 3-18:1), lipid particle (No3) | 0.00015579 prot_C5DDA2 [cytoplasm] + pmet_r_3287 [lipid particle] => H+ [lipid particle] + oleate [lipid particle] + diglyceride (1-16:1, 2-18:1) [lipid particle] | several | - | C5DDA2_LACTC | -
TAG lipase (1-16:1, 2-18:1, 3-18:0), lipid particle (No2) | 0.00015579 prot_C5DJP9 [cytoplasm] + pmet_r_3286 [lipid particle] => H+ [lipid particle] + stearate [lipid particle] + diglyceride (1-16:1, 2-18:1) [lipid particle] | several | - | C5DJP9_LACTC | -
TAG lipase (1-16:1, 2-18:1, 3-18:0), lipid particle (No3) | 0.00015579 prot_C5DDA2 [cytoplasm] + pmet_r_3286 [lipid particle] => H+ [lipid particle] + stearate [lipid particle] + diglyceride (1-16:1, 2-18:1) [lipid particle] | several | - | C5DDA2_LACTC | -
TAG lipase (1-16:1, 2-18:1, 3-16:1), lipid particle (No2) | 0.00015579 prot_C5DJP9 [cytoplasm] + pmet_r_3285 [lipid particle] => H+ [lipid particle] + palmitoleate [lipid particle] + diglyceride (1-16:1, 2-18:1) [lipid particle] | several | - | C5DJP9_LACTC | -
TAG lipase (1-16:1, 2-18:1, 3-16:1), lipid particle (No3) | 0.00015579 prot_C5DDA2 [cytoplasm] + pmet_r_3285 [lipid particle] => H+ [lipid particle] + palmitoleate [lipid particle] + diglyceride (1-16:1, 2-18:1) [lipid particle] | several | - | C5DDA2_LACTC | -
TAG lipase (1-16:1, 2-18:1, 3-16:0), lipid particle (No2) | 0.00015579 prot_C5DJP9 [cytoplasm] + pmet_r_3284 [lipid particle] => H+ [lipid particle] + palmitate [lipid particle] + diglyceride (1-16:1, 2-18:1) [lipid particle] | several | - | C5DJP9_LACTC | -
TAG lipase (1-16:1, 2-18:1, 3-16:0), lipid particle (No3) | 0.00015579 prot_C5DDA2 [cytoplasm] + pmet_r_3284 [lipid particle] => H+ [lipid particle] + palmitate [lipid particle] + diglyceride (1-16:1, 2-18:1) [lipid particle] | several | - | C5DDA2_LACTC | -
diacylglycerol acyltransferase (1-18:0, 2-16:1, 3-16:0), lipid particle | palmitoyl-CoA + diglyceride (1-18:0, 2-16:1) => CoA + triglyceride (1-18:0, 2-16:1, 3-16:0) | lipid particle | 2.3.1.20, 2.3.1.22 | C5DF03_LACTC | -
TAG lipase (1-18:0, 2-16:1, 3-16:0), lipid particle (arm) | triglyceride (1-18:0, 2-16:1, 3-16:0) + H2O => pmet_r_3272 | lipid particle | - | C5DIF8_LACTC or C5DJP9_LACTC or C5DDA2_LACTC | -
TAG lipase (1-18:0, 2-16:1, 3-16:0), lipid particle (No1) | 0.00015579 prot_C5DIF8 [cytoplasm] + pmet_r_3272 [lipid particle] => H+ [lipid particle] + palmitate [lipid particle] + diglyceride (1-18:0, 2-16:1) [lipid particle] | several | - | C5DIF8_LACTC | -
diacylglycerol acyltransferase (1-18:0, 2-16:1, 3-16:1), lipid particle | palmitoleoyl-CoA(4-) + diglyceride (1-18:0, 2-16:1) => CoA + triglyceride (1-18:0, 2-16:1, 3-16:1) | lipid particle | 2.3.1.20, 2.3.1.22 | C5DF03_LACTC | -
TAG lipase (1-18:0, 2-16:1, 3-16:1), lipid particle (arm) | triglyceride (1-18:0, 2-16:1, 3-16:1) + H2O => pmet_r_3273 | lipid particle | - | C5DIF8_LACTC or C5DJP9_LACTC or C5DDA2_LACTC | -
TAG lipase (1-18:0, 2-16:1, 3-16:1), lipid particle (No1) | 0.00015579 prot_C5DIF8 [cytoplasm] + pmet_r_3273 [lipid particle] => H+ [lipid particle] + palmitoleate [lipid particle] + diglyceride (1-18:0, 2-16:1) [lipid particle] | several | - | C5DIF8_LACTC | -
diacylglycerol acyltransferase (1-18:0, 2-16:1, 3-18:0), lipid particle | stearoyl-CoA + diglyceride (1-18:0, 2-16:1) => CoA + triglyceride (1-18:0, 2-16:1, 3-18:0) | lipid particle | 2.3.1.20, 2.3.1.22 | C5DF03_LACTC | -
TAG lipase (1-18:0, 2-16:1, 3-18:0), lipid particle (arm) | triglyceride (1-18:0, 2-16:1, 3-18:0) + H2O => pmet_r_3274 | lipid particle | - | C5DIF8_LACTC or C5DJP9_LACTC or C5DDA2_LACTC | -
TAG lipase (1-18:0, 2-16:1, 3-18:0), lipid particle (No1) | 0.00015579 prot_C5DIF8 [cytoplasm] + pmet_r_3274 [lipid particle] => H+ [lipid particle] + stearate [lipid particle] + diglyceride (1-18:0, 2-16:1) [lipid particle] | several | - | C5DIF8_LACTC | -
diacylglycerol acyltransferase (1-18:0, 2-16:1, 3-18:1), lipid particle | oleoyl-CoA + diglyceride (1-18:0, 2-16:1) => CoA + triglyceride (1-18:0, 2-16:1, 3-18:1) | lipid particle | 2.3.1.20, 2.3.1.22 | C5DF03_LACTC | -
TAG lipase (1-18:0, 2-16:1, 3-18:1), lipid particle (arm) | triglyceride (1-18:0, 2-16:1, 3-18:1) + H2O => pmet_r_3275 | lipid particle | - | C5DIF8_LACTC or C5DJP9_LACTC or C5DDA2_LACTC | -
TAG lipase (1-18:0, 2-16:1, 3-18:1), lipid particle (No1) | 0.00015579 prot_C5DIF8 [cytoplasm] + pmet_r_3275 [lipid particle] => H+ [lipid particle] + oleate [lipid particle] + diglyceride (1-18:0, 2-16:1) [lipid particle] | several | - | C5DIF8_LACTC | -
DAG lipase (1-18:0, 2-16:1), lipid particle | diglyceride (1-18:0, 2-16:1) + H2O => H+ + palmitoleate + 1-monoglyceride (18:0) | lipid particle | 3.1.1.3 | C5DDA2_LACTC | -
MAG lipase (1-18:0), lipid particle | H2O + 1-monoglyceride (18:0) => H+ + stearate + glycerol | lipid particle | 3.1.1.23 | C5DGJ2_LACTC | -
TAG lipase (1-18:0, 2-16:1, 3-18:1), lipid particle (No2) | 0.00015579 prot_C5DJP9 [cytoplasm] + pmet_r_3275 [lipid particle] => H+ [lipid particle] + oleate [lipid particle] + diglyceride (1-18:0, 2-16:1) [lipid particle] | several | - | C5DJP9_LACTC | -
TAG lipase (1-18:0, 2-16:1, 3-18:1), lipid particle (No3) | 0.00015579 prot_C5DDA2 [cytoplasm] + pmet_r_3275 [lipid particle] => H+ [lipid particle] + oleate [lipid particle] + diglyceride (1-18:0, 2-16:1) [lipid particle] | several | - | C5DDA2_LACTC | -
TAG lipase (1-18:0, 2-16:1, 3-18:0), lipid particle (No2) | 0.00015579 prot_C5DJP9 [cytoplasm] + pmet_r_3274 [lipid particle] => H+ [lipid particle] + stearate [lipid particle] + diglyceride (1-18:0, 2-16:1) [lipid particle] | several | - | C5DJP9_LACTC | -
TAG lipase (1-18:0, 2-16:1, 3-18:0), lipid particle (No3) | 0.00015579 prot_C5DDA2 [cytoplasm] + pmet_r_3274 [lipid particle] => H+ [lipid particle] + stearate [lipid particle] + diglyceride (1-18:0, 2-16:1) [lipid particle] | several | - | C5DDA2_LACTC | -
TAG lipase (1-18:0, 2-16:1, 3-16:1), lipid particle (No2) | 0.00015579 prot_C5DJP9 [cytoplasm] + pmet_r_3273 [lipid particle] => H+ [lipid particle] + palmitoleate [lipid particle] + diglyceride (1-18:0, 2-16:1) [lipid particle] | several | - | C5DJP9_LACTC | -
TAG lipase (1-18:0, 2-16:1, 3-16:1), lipid particle (No3) | 0.00015579 prot_C5DDA2 [cytoplasm] + pmet_r_3273 [lipid particle] => H+ [lipid particle] + palmitoleate [lipid particle] + diglyceride (1-18:0, 2-16:1) [lipid particle] | several | - | C5DDA2_LACTC | -
TAG lipase (1-18:0, 2-16:1, 3-16:0), lipid particle (No2) | 0.00015579 prot_C5DJP9 [cytoplasm] + pmet_r_3272 [lipid particle] => H+ [lipid particle] + palmitate [lipid particle] + diglyceride (1-18:0, 2-16:1) [lipid particle] | several | - | C5DJP9_LACTC | -
TAG lipase (1-18:0, 2-16:1, 3-16:0), lipid particle (No3) | 0.00015579 prot_C5DDA2 [cytoplasm] + pmet_r_3272 [lipid particle] => H+ [lipid particle] + palmitate [lipid particle] + diglyceride (1-18:0, 2-16:1) [lipid particle] | several | - | C5DDA2_LACTC | -
diacylglycerol acyltransferase (1-18:0, 2-18:1, 3-16:0), lipid particle | palmitoyl-CoA + diglyceride (1-18:0, 2-18:1) => CoA + triglyceride (1-18:0, 2-18:1, 3-16:0) | lipid particle | 2.3.1.20, 2.3.1.22 | C5DF03_LACTC | -
TAG lipase (1-18:0, 2-18:1, 3-16:0), lipid particle (arm) | triglyceride (1-18:0, 2-18:1, 3-16:0) + H2O => pmet_r_3288 | lipid particle | - | C5DIF8_LACTC or C5DJP9_LACTC or C5DDA2_LACTC | -
TAG lipase (1-18:0, 2-18:1, 3-16:0), lipid particle (No1) | 0.00015579 prot_C5DIF8 [cytoplasm] + pmet_r_3288 [lipid particle] => H+ [lipid particle] + palmitate [lipid particle] + diglyceride (1-18:0, 2-18:1) [lipid particle] | several | - | C5DIF8_LACTC | -
diacylglycerol acyltransferase (1-18:0, 2-18:1, 3-16:1), lipid particle | palmitoleoyl-CoA(4-) + diglyceride (1-18:0, 2-18:1) => CoA + triglyceride (1-18:0, 2-18:1, 3-16:1) | lipid particle | 2.3.1.20, 2.3.1.22 | C5DF03_LACTC | -
TAG lipase (1-18:0, 2-18:1, 3-16:1), lipid particle (arm) | triglyceride (1-18:0, 2-18:1, 3-16:1) + H2O => pmet_r_3289 | lipid particle | - | C5DIF8_LACTC or C5DJP9_LACTC or C5DDA2_LACTC | -
TAG lipase (1-18:0, 2-18:1, 3-16:1), lipid particle (No1) | 0.00015579 prot_C5DIF8 [cytoplasm] + pmet_r_3289 [lipid particle] => H+ [lipid particle] + palmitoleate [lipid particle] + diglyceride (1-18:0, 2-18:1) [lipid particle] | several | - | C5DIF8_LACTC | -
diacylglycerol acyltransferase (1-18:0, 2-18:1, 3-18:0), lipid particle | stearoyl-CoA + diglyceride (1-18:0, 2-18:1) => CoA + triglyceride (1-18:0, 2-18:1, 3-18:0) | lipid particle | 2.3.1.20, 2.3.1.22 | C5DF03_LACTC | -
TAG lipase (1-18:0, 2-18:1, 3-18:0), lipid particle (arm) | triglyceride (1-18:0, 2-18:1, 3-18:0) + H2O => pmet_r_3290 | lipid particle | - | C5DIF8_LACTC or C5DJP9_LACTC or C5DDA2_LACTC | -
TAG lipase (1-18:0, 2-18:1, 3-18:0), lipid particle (No1) | 0.00015579 prot_C5DIF8 [cytoplasm] + pmet_r_3290 [lipid particle] => H+ [lipid particle] + stearate [lipid particle] + diglyceride (1-18:0, 2-18:1) [lipid particle] | several | - | C5DIF8_LACTC | -
diacylglycerol acyltransferase (1-18:0, 2-18:1, 3-18:1), lipid particle | oleoyl-CoA + diglyceride (1-18:0, 2-18:1) => CoA + triglyceride (1-18:0, 2-18:1, 3-18:1) | lipid particle | 2.3.1.20, 2.3.1.22 | C5DF03_LACTC | -
TAG lipase (1-18:0, 2-18:1, 3-18:1), lipid particle (arm) | triglyceride (1-18:0, 2-18:1, 3-18:1) + H2O => pmet_r_3291 | lipid particle | - | C5DIF8_LACTC or C5DJP9_LACTC or C5DDA2_LACTC | -
TAG lipase (1-18:0, 2-18:1, 3-18:1), lipid particle (No1) | 0.00015579 prot_C5DIF8 [cytoplasm] + pmet_r_3291 [lipid particle] => H+ [lipid particle] + oleate [lipid particle] + diglyceride (1-18:0, 2-18:1) [lipid particle] | several | - | C5DIF8_LACTC | -
DAG lipase (1-18:0, 2-18:1), lipid particle | diglyceride (1-18:0, 2-18:1) + H2O => H+ + oleate + 1-monoglyceride (18:0) | lipid particle | 3.1.1.3 | C5DDA2_LACTC | -
TAG lipase (1-18:0, 2-18:1, 3-18:1), lipid particle (No2) | 0.00015579 prot_C5DJP9 [cytoplasm] + pmet_r_3291 [lipid particle] => H+ [lipid particle] + oleate [lipid particle] + diglyceride (1-18:0, 2-18:1) [lipid particle] | several | - | C5DJP9_LACTC | -
TAG lipase (1-18:0, 2-18:1, 3-18:1), lipid particle (No3) | 0.00015579 prot_C5DDA2 [cytoplasm] + pmet_r_3291 [lipid particle] => H+ [lipid particle] + oleate [lipid particle] + diglyceride (1-18:0, 2-18:1) [lipid particle] | several | - | C5DDA2_LACTC | -
TAG lipase (1-18:0, 2-18:1, 3-18:0), lipid particle (No2) | 0.00015579 prot_C5DJP9 [cytoplasm] + pmet_r_3290 [lipid particle] => H+ [lipid particle] + stearate [lipid particle] + diglyceride (1-18:0, 2-18:1) [lipid particle] | several | - | C5DJP9_LACTC | -
TAG lipase (1-18:0, 2-18:1, 3-18:0), lipid particle (No3) | 0.00015579 prot_C5DDA2 [cytoplasm] + pmet_r_3290 [lipid particle] => H+ [lipid particle] + stearate [lipid particle] + diglyceride (1-18:0, 2-18:1) [lipid particle] | several | - | C5DDA2_LACTC | -
TAG lipase (1-18:0, 2-18:1, 3-16:1), lipid particle (No2) | 0.00015579 prot_C5DJP9 [cytoplasm] + pmet_r_3289 [lipid particle] => H+ [lipid particle] + palmitoleate [lipid particle] + diglyceride (1-18:0, 2-18:1) [lipid particle] | several | - | C5DJP9_LACTC | -
TAG lipase (1-18:0, 2-18:1, 3-16:1), lipid particle (No3) | 0.00015579 prot_C5DDA2 [cytoplasm] + pmet_r_3289 [lipid particle] => H+ [lipid particle] + palmitoleate [lipid particle] + diglyceride (1-18:0, 2-18:1) [lipid particle] | several | - | C5DDA2_LACTC | -
TAG lipase (1-18:0, 2-18:1, 3-16:0), lipid particle (No2) | 0.00015579 prot_C5DJP9 [cytoplasm] + pmet_r_3288 [lipid particle] => H+ [lipid particle] + palmitate [lipid particle] + diglyceride (1-18:0, 2-18:1) [lipid particle] | several | - | C5DJP9_LACTC | -
TAG lipase (1-18:0, 2-18:1, 3-16:0), lipid particle (No3) | 0.00015579 prot_C5DDA2 [cytoplasm] + pmet_r_3288 [lipid particle] => H+ [lipid particle] + palmitate [lipid particle] + diglyceride (1-18:0, 2-18:1) [lipid particle] | several | - | C5DDA2_LACTC | -
diacylglycerol acyltransferase (1-18:1, 2-16:1, 3-16:0), lipid particle | palmitoyl-CoA + diglyceride (1-18:1, 2-16:1) => CoA + triglyceride (1-18:1, 2-16:1, 3-16:0) | lipid particle | 2.3.1.20, 2.3.1.22 | C5DF03_LACTC | -
TAG lipase (1-18:1, 2-16:1, 3-16:0), lipid particle (arm) | triglyceride (1-18:1, 2-16:1, 3-16:0) + H2O => pmet_r_3276 | lipid particle | - | C5DIF8_LACTC or C5DJP9_LACTC or C5DDA2_LACTC | -
TAG lipase (1-18:1, 2-16:1, 3-16:0), lipid particle (No1) | 0.00015579 prot_C5DIF8 [cytoplasm] + pmet_r_3276 [lipid particle] => H+ [lipid particle] + palmitate [lipid particle] + diglyceride (1-18:1, 2-16:1) [lipid particle] | several | - | C5DIF8_LACTC | -
diacylglycerol acyltransferase (1-18:1, 2-16:1, 3-16:1), lipid particle | palmitoleoyl-CoA(4-) + diglyceride (1-18:1, 2-16:1) => CoA + triglyceride (1-18:1, 2-16:1, 3-16:1) | lipid particle | 2.3.1.20, 2.3.1.22 | C5DF03_LACTC | -
TAG lipase (1-18:1, 2-16:1, 3-16:1), lipid particle (arm) | triglyceride (1-18:1, 2-16:1, 3-16:1) + H2O => pmet_r_3277 | lipid particle | - | C5DIF8_LACTC or C5DJP9_LACTC or C5DDA2_LACTC | -
TAG lipase (1-18:1, 2-16:1, 3-16:1), lipid particle (No1) | 0.00015579 prot_C5DIF8 [cytoplasm] + pmet_r_3277 [lipid particle] => H+ [lipid particle] + palmitoleate [lipid particle] + diglyceride (1-18:1, 2-16:1) [lipid particle] | several | - | C5DIF8_LACTC | -
diacylglycerol acyltransferase (1-18:1, 2-16:1, 3-18:0), lipid particle | stearoyl-CoA + diglyceride (1-18:1, 2-16:1) => CoA + triglyceride (1-18:1, 2-16:1, 3-18:0) | lipid particle | 2.3.1.20, 2.3.1.22 | C5DF03_LACTC | -
TAG lipase (1-18:1, 2-16:1, 3-18:0), lipid particle (arm) | triglyceride (1-18:1, 2-16:1, 3-18:0) + H2O => pmet_r_3278 | lipid particle | - | C5DIF8_LACTC or C5DJP9_LACTC or C5DDA2_LACTC | -
TAG lipase (1-18:1, 2-16:1, 3-18:0), lipid particle (No1) | 0.00015579 prot_C5DIF8 [cytoplasm] + pmet_r_3278 [lipid particle] => H+ [lipid particle] + stearate [lipid particle] + diglyceride (1-18:1, 2-16:1) [lipid particle] | several | - | C5DIF8_LACTC | -
diacylglycerol acyltransferase (1-18:1, 2-16:1, 3-18:1), lipid particle | oleoyl-CoA + diglyceride (1-18:1, 2-16:1) => CoA + triglyceride (1-18:1, 2-16:1, 3-18:1) | lipid particle | 2.3.1.20, 2.3.1.22 | C5DF03_LACTC | -
TAG lipase (1-18:1, 2-16:1, 3-18:1), lipid particle (arm) | triglyceride (1-18:1, 2-16:1, 3-18:1) + H2O => pmet_r_3279 | lipid particle | - | C5DIF8_LACTC or C5DJP9_LACTC or C5DDA2_LACTC | -
TAG lipase (1-18:1, 2-16:1, 3-18:1), lipid particle (No1) | 0.00015579 prot_C5DIF8 [cytoplasm] + pmet_r_3279 [lipid particle] => H+ [lipid particle] + oleate [lipid particle] + diglyceride (1-18:1, 2-16:1) [lipid particle] | several | - | C5DIF8_LACTC | -
DAG lipase (1-18:1, 2-16:1), lipid particle | diglyceride (1-18:1, 2-16:1) + H2O => H+ + palmitoleate + 1-monoglyceride (18:1) | lipid particle | 3.1.1.3 | C5DDA2_LACTC | -
MAG lipase (1-18:1), lipid particle | H2O + 1-monoglyceride (18:1) => H+ + oleate + glycerol | lipid particle | 3.1.1.23 | C5DGJ2_LACTC | -
TAG lipase (1-18:1, 2-16:1, 3-18:1), lipid particle (No2) | 0.00015579 prot_C5DJP9 [cytoplasm] + pmet_r_3279 [lipid particle] => H+ [lipid particle] + oleate [lipid particle] + diglyceride (1-18:1, 2-16:1) [lipid particle] | several | - | C5DJP9_LACTC | -
TAG lipase (1-18:1, 2-16:1, 3-18:1), lipid particle (No3) | 0.00015579 prot_C5DDA2 [cytoplasm] + pmet_r_3279 [lipid particle] => H+ [lipid particle] + oleate [lipid particle] + diglyceride (1-18:1, 2-16:1) [lipid particle] | several | - | C5DDA2_LACTC | -
TAG lipase (1-18:1, 2-16:1, 3-18:0), lipid particle (No2) | 0.00015579 prot_C5DJP9 [cytoplasm] + pmet_r_3278 [lipid particle] => H+ [lipid particle] + stearate [lipid particle] + diglyceride (1-18:1, 2-16:1) [lipid particle] | several | - | C5DJP9_LACTC | -
TAG lipase (1-18:1, 2-16:1, 3-18:0), lipid particle (No3) | 0.00015579 prot_C5DDA2 [cytoplasm] + pmet_r_3278 [lipid particle] => H+ [lipid particle] + stearate [lipid particle] + diglyceride (1-18:1, 2-16:1) [lipid particle] | several | - | C5DDA2_LACTC | -
TAG lipase (1-18:1, 2-16:1, 3-16:1), lipid particle (No2) | 0.00015579 prot_C5DJP9 [cytoplasm] + pmet_r_3277 [lipid particle] => H+ [lipid particle] + palmitoleate [lipid particle] + diglyceride (1-18:1, 2-16:1) [lipid particle] | several | - | C5DJP9_LACTC | -
TAG lipase (1-18:1, 2-16:1, 3-16:1), lipid particle (No3) | 0.00015579 prot_C5DDA2 [cytoplasm] + pmet_r_3277 [lipid particle] => H+ [lipid particle] + palmitoleate [lipid particle] + diglyceride (1-18:1, 2-16:1) [lipid particle] | several | - | C5DDA2_LACTC | -
TAG lipase (1-18:1, 2-16:1, 3-16:0), lipid particle (No2) | 0.00015579 prot_C5DJP9 [cytoplasm] + pmet_r_3276 [lipid particle] => H+ [lipid particle] + palmitate [lipid particle] + diglyceride (1-18:1, 2-16:1) [lipid particle] | several | - | C5DJP9_LACTC | -
TAG lipase (1-18:1, 2-16:1, 3-16:0), lipid particle (No3) | 0.00015579 prot_C5DDA2 [cytoplasm] + pmet_r_3276 [lipid particle] => H+ [lipid particle] + palmitate [lipid particle] + diglyceride (1-18:1, 2-16:1) [lipid particle] | several | - | C5DDA2_LACTC | -
diacylglycerol acyltransferase (1-18:1, 2-18:1, 3-16:0), lipid particle | palmitoyl-CoA + diglyceride (1-18:1, 2-18:1) => CoA + triglyceride (1-18:1, 2-18:1, 3-16:0) | lipid particle | 2.3.1.20, 2.3.1.22 | C5DF03_LACTC | -
TAG lipase (1-18:1, 2-18:1, 3-16:0), lipid particle (arm) | triglyceride (1-18:1, 2-18:1, 3-16:0) + H2O => pmet_r_3292 | lipid particle | - | C5DIF8_LACTC or C5DJP9_LACTC or C5DDA2_LACTC | -
TAG lipase (1-18:1, 2-18:1, 3-16:0), lipid particle (No1) | 0.00015579 prot_C5DIF8 [cytoplasm] + pmet_r_3292 [lipid particle] => H+ [lipid particle] + palmitate [lipid particle] + diglyceride (1-18:1, 2-18:1) [lipid particle] | several | - | C5DIF8_LACTC | -
diacylglycerol acyltransferase (1-18:1, 2-18:1, 3-16:1), lipid particle | palmitoleoyl-CoA(4-) + diglyceride (1-18:1, 2-18:1) => CoA + triglyceride (1-18:1, 2-18:1, 3-16:1) | lipid particle | 2.3.1.20, 2.3.1.22 | C5DF03_LACTC | -
TAG lipase (1-18:1, 2-18:1, 3-16:1), lipid particle (arm) | triglyceride (1-18:1, 2-18:1, 3-16:1) + H2O => pmet_r_3293 | lipid particle | - | C5DIF8_LACTC or C5DJP9_LACTC or C5DDA2_LACTC | -
TAG lipase (1-18:1, 2-18:1, 3-16:1), lipid particle (No1) | 0.00015579 prot_C5DIF8 [cytoplasm] + pmet_r_3293 [lipid particle] => H+ [lipid particle] + palmitoleate [lipid particle] + diglyceride (1-18:1, 2-18:1) [lipid particle] | several | - | C5DIF8_LACTC | -
diacylglycerol acyltransferase (1-18:1, 2-18:1, 3-18:0), lipid particle | stearoyl-CoA + diglyceride (1-18:1, 2-18:1) => CoA + triglyceride (1-18:1, 2-18:1, 3-18:0) | lipid particle | 2.3.1.20, 2.3.1.22 | C5DF03_LACTC | -
TAG lipase (1-18:1, 2-18:1, 3-18:0), lipid particle (arm) | triglyceride (1-18:1, 2-18:1, 3-18:0) + H2O => pmet_r_3294 | lipid particle | - | C5DIF8_LACTC or C5DJP9_LACTC or C5DDA2_LACTC | -
TAG lipase (1-18:1, 2-18:1, 3-18:0), lipid particle (No1) | 0.00015579 prot_C5DIF8 [cytoplasm] + pmet_r_3294 [lipid particle] => H+ [lipid particle] + stearate [lipid particle] + diglyceride (1-18:1, 2-18:1) [lipid particle] | several | - | C5DIF8_LACTC | -
diacylglycerol acyltransferase (1-18:1, 2-18:1, 3-18:1), lipid particle | oleoyl-CoA + diglyceride (1-18:1, 2-18:1) => CoA + triglyceride (1-18:1, 2-18:1, 3-18:1) | lipid particle | 2.3.1.20, 2.3.1.22 | C5DF03_LACTC | -
TAG lipase (1-18:1, 2-18:1, 3-18:1), lipid particle (arm) | triglyceride (1-18:1, 2-18:1, 3-18:1) + H2O => pmet_r_3295 | lipid particle | - | C5DIF8_LACTC or C5DJP9_LACTC or C5DDA2_LACTC | -
TAG lipase (1-18:1, 2-18:1, 3-18:1), lipid particle (No1) | 0.00015579 prot_C5DIF8 [cytoplasm] + pmet_r_3295 [lipid particle] => H+ [lipid particle] + oleate [lipid particle] + diglyceride (1-18:1, 2-18:1) [lipid particle] | several | - | C5DIF8_LACTC | -
DAG lipase (1-18:1, 2-18:1), lipid particle | diglyceride (1-18:1, 2-18:1) + H2O => H+ + oleate + 1-monoglyceride (18:1) | lipid particle | 3.1.1.3 | C5DDA2_LACTC | -
TAG lipase (1-18:1, 2-18:1, 3-18:1), lipid particle (No2) | 0.00015579 prot_C5DJP9 [cytoplasm] + pmet_r_3295 [lipid particle] => H+ [lipid particle] + oleate [lipid particle] + diglyceride (1-18:1, 2-18:1) [lipid particle] | several | - | C5DJP9_LACTC | -
TAG lipase (1-18:1, 2-18:1, 3-18:1), lipid particle (No3) | 0.00015579 prot_C5DDA2 [cytoplasm] + pmet_r_3295 [lipid particle] => H+ [lipid particle] + oleate [lipid particle] + diglyceride (1-18:1, 2-18:1) [lipid particle] | several | - | C5DDA2_LACTC | -
TAG lipase (1-18:1, 2-18:1, 3-18:0), lipid particle (No2) | 0.00015579 prot_C5DJP9 [cytoplasm] + pmet_r_3294 [lipid particle] => H+ [lipid particle] + stearate [lipid particle] + diglyceride (1-18:1, 2-18:1) [lipid particle] | several | - | C5DJP9_LACTC | -
TAG lipase (1-18:1, 2-18:1, 3-18:0), lipid particle (No3) | 0.00015579 prot_C5DDA2 [cytoplasm] + pmet_r_3294 [lipid particle] => H+ [lipid particle] + stearate [lipid particle] + diglyceride (1-18:1, 2-18:1) [lipid particle] | several | - | C5DDA2_LACTC | -
TAG lipase (1-18:1, 2-18:1, 3-16:1), lipid particle (No2) | 0.00015579 prot_C5DJP9 [cytoplasm] + pmet_r_3293 [lipid particle] => H+ [lipid particle] + palmitoleate [lipid particle] + diglyceride (1-18:1, 2-18:1) [lipid particle] | several | - | C5DJP9_LACTC | -
TAG lipase (1-18:1, 2-18:1, 3-16:1), lipid particle (No3) | 0.00015579 prot_C5DDA2 [cytoplasm] + pmet_r_3293 [lipid particle] => H+ [lipid particle] + palmitoleate [lipid particle] + diglyceride (1-18:1, 2-18:1) [lipid particle] | several | - | C5DDA2_LACTC | -
TAG lipase (1-18:1, 2-18:1, 3-16:0), lipid particle (No2) | 0.00015579 prot_C5DJP9 [cytoplasm] + pmet_r_3292 [lipid particle] => H+ [lipid particle] + palmitate [lipid particle] + diglyceride (1-18:1, 2-18:1) [lipid particle] | several | - | C5DJP9_LACTC | -
TAG lipase (1-18:1, 2-18:1, 3-16:0), lipid particle (No3) | 0.00015579 prot_C5DDA2 [cytoplasm] + pmet_r_3292 [lipid particle] => H+ [lipid particle] + palmitate [lipid particle] + diglyceride (1-18:1, 2-18:1) [lipid particle] | several | - | C5DDA2_LACTC | -